Thymidylate biosynthesis in Chlorobaculum tepidum TLS

Genome GCF_000006985.1 (Chlorobiota); 3 of 7 orthologous groups present.

- Dut, dUTP pyrophosphatase (dUTPase) (COG0756; EC 3.6.1.23): AYT24_RS06415 (WP_010933085.1, 152 aa)
- ThyX, Thymidylate synthase, FAD-dependent (COG1351; EC 2.1.1.148): AYT24_RS07025 (WP_010933218.1, 219 aa)
- Tmk, Thymidylate kinase (COG0125; EC 2.7.4.9): AYT24_RS05945 (WP_010932982.1, 214 aa)
Not found in this genome: NrdD (COG1328), Dcd (COG0717), Dut2 (COG4508), ThyA (COG0207)
